Cell cycle organisation > mitosis and meiosis > meiotic recombination > meiotic double strand break initiation > meiotic topoisomerase-VI complex > accessory component RHL1
Beta vulgaris, MapMan bin assignment (PLAZA 5.0)

Identifier: 13.3.5.2.1.4
Parent bin: Cell cycle organisation > mitosis and meiosis > meiotic recombination > meiotic double strand break initiation > meiotic topoisomerase-VI complex

Genes assigned to this bin (1):
- EL10Ac8g19478
